S-adenosylmethioninamine biosynthesis in Kryptolebias marmoratus

Class: Amine and polyamine biosynthesis. Proteins placed by automatic annotation (unreviewed entries).

Sub-pathway: S-adenosylmethioninamine from S-adenosyl-L-methionine
Step 1 of 1: adenosylmethionine decarboxylase (EC 4.1.1.50). Genes: ENSKMAG00000014571.1 (A0A3Q3AST4)
  S-adenosyl-L-methionine + H(+) = S-adenosyl 3-(methylsulfanyl)propylamine + CO2 [RHEA:15981]
